# Biotin metabolism - Roseibium algicola
KEGG pathway lagg00780
Organism: Roseibium algicola (Prokaryotes > Bacteria > Alphaproteobacteria > Roseibium)
The steps and any description are KEGG's general ones. This genome's genes are matched to them by orthology.
Class: Metabolism > Metabolism of cofactors and vitamins

Biotin (vitamin H or vitamin B7) is the essential cofactor of biotin-dependent carboxylases, such as pyruvate carboxylase and acetyl-CoA carboxylase. Mammals cannot synthesize biotin, while in bacteria, fungi, and plants it is synthesized from pimelate thioester through different pathways. In E. coli and many organisms, pimelate thioester is derived from malonyl-ACP. The pathway starts with the methylation to malonyl-ACP methyl ester, followed by the fatty acid chain elongation cycle to form pimeloyl-ACP methyl ester, which is then demethylated to form pimeloyl-ACP. Pimeloyl-ACP is converted to biotin through the final four steps in the biotin bicyclic ring assembly, which are conserved among biotin-producing organisms. In B. subtilis, biotin is derived from pimeloyl-ACP formed by oxidative cleavage of long-chain acyl-ACPs. Some bacteria synthesize biotin from pimeloyl-CoA derived from pimelate. Biotin is covalently attached to biotin-dependent carboxylase by biotin protein ligase, also known as holocarboxylase synthase in mammals, to form an active holocarboxylase. After degradation of the biotinylated carboxylase into biocytin, it is further degraded by biotinidase to release free biotin, which is recycled in holocarboxylase synthesis. Biotin is catabolized by beta-oxidation of the valeric acid side chain or oxidation of sulfur in the heterocyclic ring.

Pimeloyl-ACP biosynthesis, BioC-BioH pathway, malonyl-ACP => pimeloyl-ACP (module M00572, partly present)
1. Malonyl-[acyl-carrier protein] => Malonyl-[acp] methyl ester. Reaction R09543. No gene is listed for this step.
2. Malonyl-[acp] methyl ester => 3-Ketoglutaryl-[acp] methyl ester. Malonyl-[acp] methyl ester + Malonyl-[acyl-carrier protein] <=> 3-Ketoglutaryl-[acp] methyl ester + CO2 + Acyl-carrier protein (R10115, EC 2.3.1.179, 2.3.1.41). Catalysed by 3-oxoacyl-[acyl-carrier-protein] synthase I: B0E33_12275; 3-oxoacyl-[acyl-carrier-protein] synthase II: B0E33_00655, B0E33_03680.
3. 3-Ketoglutaryl-[acp] methyl ester => 3-Hydroxyglutaryl-[acp] methyl ester. 3-Ketoglutaryl-[acp] methyl ester + NADPH + H+ <=> 3-Hydroxyglutaryl-[acp] methyl ester + NADP+ (R10116, EC 1.1.1.100). Catalysed by 3-oxoacyl-[acyl-carrier protein] reductase: B0E33_00665, fabG (B0E33_02405), B0E33_02770, B0E33_21970, B0E33_30175.
4. 3-Hydroxyglutaryl-[acp] methyl ester => Enoylglutaryl-[acp] methyl ester. 3-Hydroxyglutaryl-[acp] methyl ester <=> Enoylglutaryl-[acp] methyl ester + H2O (R10117, EC 4.2.1.59). Catalysed by 3-hydroxyacyl-[acyl-carrier-protein] dehydratase: B0E33_25695.
5. Enoylglutaryl-[acp] methyl ester => Glutaryl-[acp] methyl ester. Enoylglutaryl-[acp] methyl ester + NADPH + H+ <=> Glutaryl-[acp] methyl ester + NADP+ (R10118, EC 1.3.1.10). Catalysed by enoyl-[acyl-carrier protein] reductase I: B0E33_03740, B0E33_05670, B0E33_07285, B0E33_12280.
6. Glutaryl-[acp] methyl ester => 3-Ketopimeloyl-[acp] methyl ester. Glutaryl-[acp] methyl ester + Malonyl-[acyl-carrier protein] <=> 3-Ketopimeloyl-[acp] methyl ester + CO2 + Acyl-carrier protein (R10119, EC 2.3.1.179, 2.3.1.41). Catalysed by 3-oxoacyl-[acyl-carrier-protein] synthase I: B0E33_12275; 3-oxoacyl-[acyl-carrier-protein] synthase II: B0E33_00655, B0E33_03680.
7. 3-Ketopimeloyl-[acp] methyl ester => 3-Hydroxypimeloyl-[acp] methyl ester. 3-Ketopimeloyl-[acp] methyl ester + NADPH + H+ <=> 3-Hydroxypimeloyl-[acp] methyl ester + NADP+ (R10120, EC 1.1.1.100). Catalysed by 3-oxoacyl-[acyl-carrier protein] reductase: B0E33_00665, fabG, B0E33_02770, B0E33_21970, B0E33_30175.
8. 3-Hydroxypimeloyl-[acp] methyl ester => Enoylpimeloyl-[acp] methyl ester. 3-Hydroxypimeloyl-[acp] methyl ester <=> Enoylpimeloyl-[acp] methyl ester + H2O (R10121, EC 4.2.1.59). Catalysed by 3-hydroxyacyl-[acyl-carrier-protein] dehydratase: B0E33_25695.
9. Enoylpimeloyl-[acp] methyl ester => Pimeloyl-[acyl-carrier protein] methyl ester. Enoylpimeloyl-[acp] methyl ester + NADPH + H+ <=> Pimeloyl-[acyl-carrier protein] methyl ester + NADP+ (R10122, EC 1.3.1.10). Catalysed by enoyl-[acyl-carrier protein] reductase I: B0E33_03740, B0E33_05670, B0E33_07285, B0E33_12280.
10. Pimeloyl-[acyl-carrier protein] methyl ester => Pimeloyl-[acyl-carrier protein]. Pimeloyl-[acyl-carrier protein] methyl ester + H2O <=> Pimeloyl-[acyl-carrier protein] + Methanol (R09725, EC 3.1.1.85). Catalysed by pimeloyl-[acyl-carrier protein] methyl ester esterase: B0E33_17090.

Further reactions
* Biotin => Biotinyl-5'-AMP. ATP + Biotin <=> Diphosphate + Biotinyl-5'-AMP (R01074, EC 6.3.4.15). Catalysed by BirA family transcriptional regulator, biotin operon repressor / biotin---[acetyl-CoA-carboxylase] ligase: B0E33_25560.
* Biotinyl-5'-AMP => Holo-[carboxylase]. Biotinyl-5'-AMP + Apo-[carboxylase] <=> AMP + Holo-[carboxylase] (R05145, EC 6.3.4.15). Catalysed by BirA family transcriptional regulator, biotin operon repressor / biotin---[acetyl-CoA-carboxylase] ligase: B0E33_25560.
